Organism: Astatotilapia calliptera. Proteins placed by automatic annotation (unreviewed entries).

Sub-pathway: GDP-L-fucose from GDP-alpha-D-mannose
Step 1 of 2: GDP-mannose 4,6-dehydratase (EC 4.2.1.47). Genes: GMDS (A0A3P8R2H1)
  GDP-alpha-D-mannose = GDP-4-dehydro-alpha-D-rhamnose + H2O [RHEA:23820]

Not placed at a step:
Other members. Genes: ENSACLG00000024768.2 (A0A3P8R400)

Pathway: GDP-L-fucose biosynthesis via de novo pathway (nucleotide-sugar biosynthesis) in Astatotilapia calliptera.
